Organism: Caenorhabditis elegans
EC: 1.14.13.-

Reactions catalysed:
2-Hexaprenyl-6-methoxyphenol + Oxygen => 2-Hexaprenyl-6-methoxy-1,4-benzoquinone + Water

Function:
FAD-dependent monooxygenase required for the C5-ring hydroxylation during ubiquinone biosynthesis. Catalyzes the hydroxylation of 3-polyprenyl-4-hydroxybenzoic acid to 3-polyprenyl-4,5-dihydroxybenzoic acid. The electrons required for the hydroxylation reaction may be funneled indirectly from NADPH via a ferredoxin/ferredoxin reductase system to COQ6.

Enzyme or complex: Ubiquinone biosynthesis monooxygenase COQ6 (Ubiquinone biosynthesis monooxygenase COQ6, mitochondrial, coq-6, UniProt O01884)